Efs
Organism: Mus musculus (translated from human by orthology)
Identifier: Q64355
Protein name: Embryonal Fyn-associated substrate

Regulation collected from pathway and interaction resources:
Ptk2 (Focal adhesion kinase 1) acts on Efs [HPRD, PhosphoPoint, SPIKE; PMID 9750131, 16189514]
Src (Proto-oncogene tyrosine-protein kinase Src) acts on Efs [DOMINO, Lit-BM-17, SPIKE, phosphoELM; PMID 17474147, 8647432]
Ptk2b (Protein-tyrosine kinase 2-beta) acts on Efs [HPRD, PhosphoPoint; PMID 9750131]
Phosphorylation at Tyr253 by Src [KEA; PMID 8647432]
Binding partners, no direction known: Abl1 [DOMINO, SPIKE; PMID 17474147]; Bcar1 [HPRD, SPIKE; PMID 16169070]; Blk [HuRI, InnateDB, IntAct; PMID 25416956, 29892012, 31515488]; Crk [DOMINO, HINT, Lit-BM-17, SPIKE; PMID 17474147, 8647432]; Fyn [HINT, HuRI, IntAct; PMID 12471123, 25416956, 31515488]; Grb2 [DOMINO, SPIKE; PMID 17474147]; Nck1 [DOMINO, HINT, SPIKE; PMID 17474147, 26871637]; Pik3r1 [DOMINO, SPIKE; PMID 17474147]; Plcg1 [DOMINO, InnateDB, SPIKE; PMID 17474147]; Sh2d3c [HPRD, SPIKE; PMID 16189514]; Sorbs3 [HPRD, SPIKE; PMID 16189514, 17145710]; Trappc6a [HPRD, HuRI, SPIKE; PMID 16189514]